L-valine biosynthesis in Shewanella algae

Class: Amino-acid biosynthesis. Proteins placed by automatic annotation (unreviewed entries).

Sub-pathway: L-valine from pyruvate
Step 1 of 4: acetolactate synthase (EC 2.2.1.6). Genes: ilvG (NCTC10738_02068, A0A379ZXI3), ilvH (NCTC10738_04200, A0A380BZ03), ilvI (NCTC10738_04199, A0A380BZS7)
  2 pyruvate + H(+) = (2S)-2-acetolactate + CO2 [RHEA:25249]
Step 2 of 4: ketol-acid reductoisomerase (NADP(+)) (EC 1.1.1.86); ketol-acid reductoisomerase [NAD(P)(+)] (EC 1.1.1.383). Genes: ilvC (NCTC10738_02067, A0A379ZVS8)
  (2R)-2,3-dihydroxy-3-methylbutanoate + NADP(+) = (2S)-2-acetolactate + NADPH + H(+) [RHEA:22068]
Step 3 of 4: dihydroxy-acid dehydratase (EC 4.2.1.9). Genes: ilvD_1 (NCTC10738_02070, A0A379ZXJ4)
  (2R)-2,3-dihydroxy-3-methylbutanoate = 3-methyl-2-oxobutanoate + H2O [RHEA:24809]
  (2R,3R)-2,3-dihydroxy-3-methylpentanoate = (S)-3-methyl-2-oxopentanoate + H2O [RHEA:27694]
Step 4 of 4: branched-chain-amino-acid transaminase (EC 2.6.1.42). Genes: ilvK (NCTC10738_01277, A0A379Z9E7)
  L-leucine + 2-oxoglutarate = 4-methyl-2-oxopentanoate + L-glutamate [RHEA:18321]
  L-valine + 2-oxoglutarate = 3-methyl-2-oxobutanoate + L-glutamate [RHEA:24813]
  L-isoleucine + 2-oxoglutarate = (S)-3-methyl-2-oxopentanoate + L-glutamate [RHEA:24801]
